EMBL GEMs Sinorhizobium fredii NGR234: Methionine Metabolism
Organism: Sinorhizobium fredii NGR234
21 reactions and 20 genes.
The model file names no subsystems; reactions are grouped by the subsystem or pathway that their identifiers have in BiGG, VMH, KEGG or MetaCyc, so a group may be only a fragment of its pathway.

1. Homoserine O trans acetylase (HSERTA), EC 2.3.1.31
   Acetyl-CoA + L-Homoserine ⇌ CoA + O Acetyl L homoserine  (cytosol)
   Genes: YP_002823321.1 or YP_002825570.1 or YP_002827648.1

2. O acetylhomoserine  thiol  lyase (AHSERL2), EC 2.5.1.49
   Hydrogen sulfide + O Acetyl L homoserine → Acetate + H+ + L-Homocysteine  (cytosol)
   Genes: YP_002825570.1

3. Adenosylhomocysteinase (AHCi), EC 3.3.1.1
   S-Adenosyl-L-homocysteine + H2O ⇌ Adenosine + L-Homocysteine  (cytosol)
   Genes: YP_002827871.1

4. Cystathionine beta synthase (CYSTS), EC 4.2.1.22
   L-Homocysteine + L-Serine → L-Cystathionine + H2O  (cytosol)
   Genes: YP_002822571.1

5. Cystathionine g lyase (CYSTGL), EC 4.4.1.1
   L-Cystathionine + H2O → 2-Oxobutanoate + L-Cysteine + Ammonium  (cytosol)
   Genes: YP_002822564.1

6. Metb1 (METB1), EC 2.5.1.48
   L-Cysteine + O Acetyl L homoserine → Acetate + L-Cystathionine + H+  (cytosol)
   Genes: YP_002827056.1

7. Cystathionine b-lyase (CYSTL), EC 4.4.1.8
   L-Cystathionine + H2O → L-Homocysteine + Ammonium + Pyruvate  (cytosol)
   Genes: YP_002822564.1 or YP_002825570.1 or YP_002825851.1

8. Homocysteine S-methyltransferase (HCYSMT), EC 2.1.1.10
   S-Adenosyl-L-methionine + L-Homocysteine → S-Adenosyl-L-homocysteine + H+ + L-Methionine  (cytosol)
   Genes: YP_002822563.1

9. S-adenosylhomocysteine nucleosidase (AHCYSNS), EC 3.2.2.9
   S-Adenosyl-L-homocysteine + H2O → Adenine + S-Ribosyl-L-homocysteine  (cytosol)
   Genes: YP_002828127.1

10. Methionine adenosyltransferase (METAT), EC 2.5.1.6
   ATP + H2O + L-Methionine → S-Adenosyl-L-methionine + Phosphate + Diphosphate  (cytosol)
   Genes: YP_002824605.1

11. Methionine g lyase (METGL), EC 4.4.1.11
   H2O + L-Methionine → 2-Oxobutanoate + Ammonium + Methanethiol  (cytosol)
   Genes: YP_002826701.1

12. Methionine oxidation (spontaneous) (METOX1s)
   Hydrogen peroxide + L-Methionine → H2O + L-Methionine Sulfoxide  (cytosol)
   Genes: none (spontaneous)

13. L-methionine-S-oxide reductase (METSOXR1), EC 1.8.4.14
   L-Methionine Sulfoxide + Reduced thioredoxin → H2O + L-Methionine + Oxidized thioredoxin  (cytosol)
   Genes: YP_002822780.1 or YP_002822781.1 or (YP_002827865.1 and YP_002828018.1)

14. Methionine oxidation 2 (spontaneous) (METOX2s)
   Hydrogen peroxide + L-Methionine → H2O + L-methionine-R-sulfoxide  (cytosol)
   Genes: none (spontaneous)

15. L-methionine-R-sulfoxide reductase (METSOXR2), EC 1.8.4.14
   L-methionine-R-sulfoxide + Reduced thioredoxin → H2O + L-Methionine + Oxidized thioredoxin  (cytosol)
   Genes: YP_002822781.1 or (YP_002825295.1 and YP_002827865.1)

16. Methionine synthase (METS), EC 2.1.1.13
   5-Methyltetrahydrofolate + L-Homocysteine → H+ + L-Methionine + 5,6,7,8-Tetrahydrofolate  (cytosol)
   Genes: YP_002826363.1 or YP_002827542.1

17. METS (METS_1), EC 2.1.1.13
   5-Methyltetrahydrofolate + L-Homocysteine → L-Methionine + 5,6,7,8-Tetrahydrofolate  (cytosol)
   Genes: YP_002827542.1

18. O-succinylhomoserine lyase (L-cysteine) (SHSL1), EC 2.5.1.48
   L-Cysteine + O-Succinyl-L-homoserine → L-Cystathionine + H+ + Succinate  (cytosol)
   Genes: YP_002822564.1 or YP_002825570.1 or YP_002827056.1 or (YP_002822564.1 and YP_002824711.1)

19. Homoserine O-succinyltransferase (HSST), EC 2.3.1.46
   L-Homoserine + Succinyl-CoA → CoA + O-Succinyl-L-homoserine  (cytosol)
   Genes: YP_002827648.1

20. O-succinylhomoserine lyase (H2S) (SHSL2r), EC 2.5.1.48
   Hydrogen sulfide + O-Succinyl-L-homoserine → H+ + L-Homocysteine + Succinate  (cytosol)
   Genes: YP_002822564.1 or YP_002825570.1 or YP_002827056.1

21. O succinylhomoserine lyase  elimination   reversible (SHSL4r), EC 4.2.99.9
   H2O + O-Succinyl-L-homoserine → 2-Oxobutanoate + H+ + Ammonium + Succinate  (cytosol)
   Genes: YP_002822564.1 or YP_002827056.1 or (YP_002822564.1 and YP_002824711.1)

Genes: YP_002827871.1, YP_002828127.1, YP_002825570.1, YP_002822564.1, YP_002825851.1, YP_002822571.1, YP_002822563.1, YP_002823321.1, YP_002827648.1, YP_002824605.1, YP_002827056.1, YP_002826701.1, YP_002826363.1, YP_002827542.1, YP_002822780.1, YP_002822781.1, YP_002827865.1, YP_002828018.1, YP_002825295.1, YP_002824711.1